# Other types of O-glycan biosynthesis - Magallana angulata (Portugese oyster)
KEGG pathway canu00514
Organism: Magallana angulata (Portugese oyster) (Eukaryotes > Animals > other Protostomes > Mollusks)
The steps and any description are KEGG's general ones. This genome's genes are matched to them by orthology.
Class: Metabolism > Glycan biosynthesis and metabolism

O-linked glycosylation is the attachment of monosaccharides to the hydroxyl groups of amino acids, mostly serine and threonine, and is found in eukaryotes, archaea and bacteria. O-glycans exhibit diverse types of modifications where the innermost monosaccharide is N-acetylgalactosamine (map00512), mannose in mammals (map00515), and others (this map) including N-acetylglucosamine, fucose, glucose, galactose, mannose in yeast and arabinose in plants.

Reactions
  UDP-alpha-D-galactose + Procollagen 5-hydroxy-L-lysine <=> UDP + 5-(D-Galactosyloxy)-L-lysine-procollagen (R03380, EC 2.4.1.50). Catalysed by collagen beta-1,O-galactosyltransferase: 128155492; lysyl hydroxylase/galactosyltransferase/glucosyltransferase: 128189035.
  UDP-glucose + 5-(D-Galactosyloxy)-L-lysine-procollagen <=> UDP + 1,2-D-Glucosyl-5-D-(galactosyloxy)-L-lysine-procollagen (R04491, EC 2.4.1.66). Catalysed by lysyl hydroxylase/galactosyltransferase/glucosyltransferase: 128189035.
  UDP-N-acetyl-D-galactosamine + [Protein]-L-serine <=> UDP + Tn antigen (R05907, EC 2.4.1.41). Catalysed by polypeptide N-acetylgalactosaminyltransferase: 128176504, 128176607, 128162456, 128163416, 128163417, 128163740, 128163841, 128164144, 128178513, 128178653, 128193256, 128167741, 128155788.
  UDP-D-galactose + Tn antigen <=> UDP + Thomsen-Friedenreich antigen (R05908, EC 2.4.1.122). Catalysed by glycoprotein-N-acetylgalactosamine 3-beta-galactosyltransferase: 128162868, 128162869, 128164289, 128179915, 128167374, 128168215, 128159486.
  Dolichyl phosphate D-mannose + [Protein]-L-serine <=> Dolichyl phosphate + G13027 (R07620, EC 2.4.1.109). Catalysed by dolichyl-phosphate-mannose-protein mannosyltransferase: 128177466, 128193220.
  UDP-D-xylose + G13051 <=> UDP + G03532 (R09290, EC 2.4.2.42). Catalysed by UDP-D-xylose:beta-D-glucoside alpha-1,3-D-xylosyltransferase: 128168568, 128156342.
  GDP-L-fucose + [Protein]-L-serine <=> GDP + G13052 (R09295, EC 2.4.1.221). Catalysed by peptide-O-fucosyltransferase: 128162420, 128192144, 128165270, 128156629.
  UDP-D-galactose + G13053 <=> UDP + G13054 (R09299, EC 2.4.1.-). Catalysed by beta-1,4-galactosyltransferase 1: 128164749, 128167671, 128167711, 128183445, 128158707; beta-1,4-galactosyltransferase 3: 128164574, 128192392, 128180871, 128181496, 128167132, 128168291, 128184710.
  UDP-N-acetyl-D-glucosamine + [Protein]-L-serine <=> UDP + G12573 (R09304, EC 2.4.1.255). Catalysed by protein O-GlcNAc transferase: 128193206; EGF domain-specific O-GlcNAc transferase: 128161509.
  UDP-D-glucose + [Protein]-L-serine <=> UDP + G13051 (R09315, EC 2.4.1.376). Catalysed by EGF-domain serine glucosyl/xylosyltransferase: 128158885.
  UDP-D-glucose + G13052 <=> UDP + G10981 (R09316, EC 2.4.1.-). Catalysed by UDP-glucose:O-linked fucose beta-1,3-glucosyltransferase: 128188525.
  UDP-D-xylose + G03532 <=> UDP + G10913 (R12637, EC 2.4.2.62). Catalysed by xylosyl alpha-1,3-xylosyltransferase: 128188890.
